Pathway: Biosynthesis of unsaturated fatty acids - Streptomyces cyaneochromogenes
KEGG pathway scya01040
Organism: Streptomyces cyaneochromogenes (Prokaryotes > Bacteria > Actinomycetota > Streptomyces)
Projected from a reference pathway through KEGG orthologs, so not all of it need apply to this organism.
Class: Metabolism > Lipid metabolism

[Reactions]
* Palmitoyl-CoA => Hexadecanoic acid. Palmitoyl-CoA + H2O <=> CoA + Hexadecanoic acid (R01274, EC 3.1.2.20). Catalysed by acyl-CoA thioesterase II: EJ357_06275, EJ357_16755.
* Octadecanoyl-[acyl-carrier protein] => Oleoyl-[acyl-carrier protein]. Octadecanoyl-[acyl-carrier protein] + 2 Reduced ferredoxin + Oxygen + 2 H+ <=> Oleoyl-[acyl-carrier protein] + 2 Oxidized ferredoxin + 2 H2O (R03370, EC 1.14.19.2). Catalysed by acyl-[acyl-carrier protein] desaturase: EJ357_40295.
* Stearoyl-CoA => Oleoyl-CoA. Stearoyl-CoA + 2 Ferrocytochrome b5 + Oxygen + 2 H+ <=> Oleoyl-CoA + 2 Ferricytochrome b5 + 2 H2O (R02222, EC 1.14.19.1). Catalysed by stearoyl-CoA desaturase (Delta-9 desaturase): EJ357_18885.
* Links Stearoyl-CoA and Oleoyl-CoA. Stearoyl-CoA + NADPH + H+ + Oxygen <=> Oleoyl-CoA + NADP+ + 2 H2O (R12048, EC 1.14.19.-). Catalysed by NADPH-dependent stearoyl-CoA 9-desaturase: EJ357_00870, EJ357_21765; stearoyl-CoA 9-desaturase NADPH oxidoreductase: EJ357_00875.
* Palmitoyl-CoA => Palmitoleoyl-CoA. Palmitoyl-CoA + 2 Ferrocytochrome b5 + Oxygen + 2 H+ <=> Palmitoleoyl-CoA + 2 Ferricytochrome b5 + 2 H2O (R12173, EC 1.14.19.1). Catalysed by stearoyl-CoA desaturase (Delta-9 desaturase): EJ357_18885.
